Organism: Malus domestica
Source: MapMan bin assignment (PLAZA 5.0)

Genes assigned to this bin (2):
- MD03G1002200
- MD11G1002200

MapMan bin: Amino acid metabolism > degradation > branched-chain amino acid > branched-chain alpha-keto acid dehydrogenase complex > E1 2-oxoisovalerate dehydrogenase subcomplex > subunit beta
Identifier: 4.2.7.2.1.2
Parent bin: Amino acid metabolism > degradation > branched-chain amino acid > branched-chain alpha-keto acid dehydrogenase complex > E1 2-oxoisovalerate dehydrogenase subcomplex
